Organism: Gloeophyllum trabeum ATCC 11539. Proteins placed by automatic annotation (unreviewed entries).

Member: succinate-semialdehyde dehydrogenase (NAD(+)) (EC 1.2.1.24); succinate-semialdehyde dehydrogenase [NAD(P)(+)] (EC 1.2.1.16); succinate-semialdehyde dehydrogenase (NADP(+)) (EC 1.2.1.79). Genes: GLOTRDRAFT_98187 (S7RZU9)
  succinate semialdehyde + NAD(+) + H2O = succinate + NADH + 2 H(+) [RHEA:13217]
  succinate semialdehyde + NADP(+) + H2O = succinate + NADPH + 2 H(+) [RHEA:13213]

Pathway: 4-aminobutanoate degradation (amino-acid degradation) in Gloeophyllum trabeum ATCC 11539.
